Organism: Colletotrichum tanaceti. Proteins placed by automatic annotation (unreviewed entries).

Sub-pathway: phenylpyruvate from prephenate
Step 1 of 1: prephenate dehydratase (EC 4.2.1.51). Genes: pheA (CTA1_5622, A0A4U6X0M6)
  prephenate + H(+) = 3-phenylpyruvate + CO2 + H2O [RHEA:21648]

Pathway: L-phenylalanine biosynthesis (amino-acid biosynthesis) in Colletotrichum tanaceti.
